Reactions with no subsystem in Erysipelatoclostridium ramosum ERR171271
Subsystem of AGORA2 Erysipelatoclostridium ramosum ERR171271, a genome-scale metabolic model of Erysipelatoclostridium ramosum ERR171271, version 2.01. It holds 4 reactions and 8 genes.

1. ATP synthase (four protons for one ATP) (ATPS4), EC 3.6.3.14
   ADP [cytosol] + 4 H+ [extracellular space] + phosphate [cytosol] => ATP [cytosol] + H2O [cytosol] + 3 H+ [cytosol]
   Genes: unknown gene and ERR171271.contigs.RAST.CDS.753 and ERR171271.contigs.RAST.CDS.751 and ERR171271.contigs.RAST.CDS.752 and unknown gene and ERR171271.contigs.RAST.CDS.750 and unknown genes and ERR171271.contigs.RAST.CDS.749

2. cytochrome oxidase bd (ubiquinol-8: 2 protons) (CYTBD), EC 1.10.3.14
   2 H+ [cytosol] + 0.5 O2 [cytosol] + Ubiquinol-8 [cytosol] => H2O [cytosol] + 2 H+ [extracellular space] + Ubiquinone-8 [cytosol]
   Genes: unknown genes and ERR171271.contigs.RAST.CDS.3094 and (ERR171271.contigs.RAST.CDS.445 or ERR171271.contigs.RAST.CDS.3093) and unknown gene

3. frdo (FRDO), EC 1.18.1.2
   Reduced ferredoxin + NADP+ => Oxidized ferredoxin + H+ + NADPH  (cytosol)

4. bio1
   0.0030965 10-Formyltetrahydrofolate + 0.0030965 2-Demethylmenaquinone 8 + 0.0030965 5-Methyltetrahydrofolate + 0.0030965 acyl carrier protein + 0.025011 Peptidoglycan polymer (n subunits) + 0.0030965 Adenosylcobalamin + 0.42793 L-alanine + 0.0030965 S-Adenosyl-L-methionine + 0.2467 L-arginine + 0.20083 L-asparagine + 0.20083 L-aspartate + 40.1102 ATP + 0.0030965 calcium(2+) + 0.0030965 Chloride + 0.010648 cardiolipin (tetraoctadecanoyl, n-C18:0) + 0.010648 cardiolipin (14-methyl-hexadecanoyl, anteiso-C17) + 0.010648 cardiolipin (15-methyl-hexadecanoyl, iso-C17) + 0.0030965 CoA + 0.0030965 Co2+ + 0.084104 CTP + 0.0030965 Cu2+ + 0.076147 L-cysteine + 0.022031 dATP + 0.010016 dCTP + 0.010016 dGTP + DNA replication + 0.022031 dTTP + 0.0030965 FAD + 0.0030965 Fe2+ + 0.0030965 Fe3+ + 0.21909 L-glutamine + 0.21909 L-glutamate + 0.50987 Glycine + 0.001806 glycerol teichoic acid (n=45), linked, unsubstituted + 0.001806 glycerol teichoic acid (n=45), linked, D-ala substituted + 0.001806 glycerol teichoic acid (n=45), linked, glucose substituted + 0.0030965 Reduced glutathione + 0.13541 GTP + 35.5403 H2O + 0.079264 L-histidine + 0.2418 L-isoleucine + 0.0030965 potassium + 0.37539 L-leucine + 0.28544 L-lysine + 0.1278 L-methionine + 0.0030965 magnesium + 0.0030965 Mn2+ + 0.0030965 Menaquinone 8 + 0.0030965 NAD+ + 0.0030965 NADP+ + 0.010648 phosphatidylethanolamine (dioctadecanoyl, n-C18:0) + 0.010648 Phosphatidylethanolamine (14-methyl-hexadecanoyl, anteiso-C17) + 0.010648 Phosphatidylethanolamine (15-methyl-hexadecanoyl, iso-C17) + 0.010648 Phosphatidylglycerol (dioctadecanoyl, n-C18:0) + 0.010648 Phosphatidylglycerol (14-methyl-hexadecanoyl, anteiso-C17) + 0.010648 Phosphatidylglycerol (15-methyl-hexadecanoyl, iso-C17) + 0.15452 L-phenylalanine + 0.0030965 Protoheme + 0.18435 L-proline + Protein biosynthesis + 0.0030965 Putrescine + 0.0030965 Pyridoxal 5-phosphate + 0.0030965 Ubiquinone-8 + 0.0030965 Riboflavin + RNA transcription + 0.17946 L-serine + 0.0030965 Siroheme + 0.0030965 sulfate + 0.0030965 Spermidine + 0.001885 minor teichoic acid (acetylgalactosamine glucose phosphate, n=30) + 0.0030965 5,6,7,8-Tetrahydrofolate + 0.0030965 Thiamine diphosphate + 0.21107 L-threonine + 0.047202 L-tryptophan + 0.12068 L-tyrosine + 0.025011 Undecaprenyl diphosphate + 0.090832 UTP + 0.35223 L-valine + 0.0030965 Zinc => 0.025011 Peptidoglycan polymer (n-1 subunits) + 40 ADP + 0.0030965 apoprotein + Produced biomass + 0.0030965 Cobinamide + 0.0030965 5,6-Dimethylbenzimidazole + 40 H+ + 39.9969 phosphate + 0.48461 Diphosphate  (cytosol)